Murein Recycling in Halomonas zincidurans B6
Subsystem of EMBL GEMs Halomonas zincidurans B6, a genome-scale metabolic model of Halomonas zincidurans B6. It holds 28 reactions and 22 genes.
The model file names no subsystems; reactions are grouped by the subsystem or pathway that their identifiers have in BiGG, VMH, KEGG or MetaCyc, so a group may be only a fragment of its pathway.

1. L-alanyl-gamma-L-glutamate peptidase (LALGP), EC 3.4.13.18
   L-alanine-L-glutamate + H2O -> L-Alanine + L-Glutamate  (cytosol)
   Genes: WP_031382266.1

2. Murein D,D-endopeptidase (murein5px4p) (periplasm) (MDDEP3pp)
   H2O + Two disacharide linked murein units, pentapeptide crosslinked tetrapeptide (A2pm->D-ala) (middle of chain) -> Two linked disacharide pentapeptide and tetrapeptide murein units (uncrosslinked, middle of chain)  (periplasm)
   Genes: WP_031382302.1

3. Murein D,D-endopeptidase (murein4px4px4p) (periplasm) (MDDEP4pp)
   H2O + Three disacharide linked murein units (tetrapeptide crosslinked tetrapeptide (A2pm->D-ala) & tetrapeptide corsslinked tetrapeptide (A2pm->D-ala)) (middle of chain) -> Three disacharide linked murein units (tetrapeptide crosslinked tetrapeptide (A2pm->D-ala), one uncrosslinked tetrapaptide) (middle of chain)  (periplasm)
   Genes: WP_031382302.1

4. Murein lytic transglycosylase (murein4px4p4p) (periplasm) (MLTGY4pp)
   Three disacharide linked murein units (tetrapeptide crosslinked tetrapeptide (A2pm->D-ala), one uncrosslinked tetrapaptide) (middle of chain) -> N-Acetyl-D-glucosamine(anhydrous)N-Acetylmuramyl-tetrapeptide + Two disacharide linked murein units, tetrapeptide corsslinked tetrapeptide (A2pm->D-ala) (middle of chain)  (periplasm)
   Genes: WP_031382644.1 or WP_031383570.1 or WP_031384484.1 or WP_051907365.1 or WP_084173618.1

5. N-Acetyl-D-glucosamine(anhydrous)N-Acetylmuramyl-tetrapeptide amidase (periplasm) (AGM4PApp)
   N-Acetyl-D-glucosamine(anhydrous)N-Acetylmuramyl-tetrapeptide + H2O -> L-alanine-D-glutamate-meso-2,6-diaminoheptanedioate-D-alanine + N-Acetyl-D-glucosamine(anhydrous)N-Acetylmuramic acid  (periplasm)
   Genes: WP_051907586.1

6. Tetrapeptide (LalaDgluMdapDala) transport via ABC system (periplasm) (4PEPTabcpp)
   ATP [cytosol] + H2O [cytosol] + L-alanine-D-glutamate-meso-2,6-diaminoheptanedioate-D-alanine [periplasm] -> L-alanine-D-glutamate-meso-2,6-diaminoheptanedioate-D-alanine [cytosol] + ADP [cytosol] + H+ [cytosol] + Phosphate [cytosol]
   Genes: WP_031383519.1 and WP_031384086.1 and WP_031384707.1 and WP_031384708.1 and WP_035575673.1

7. UDP-N-acetylmuramate:L-alanyl-gamma-D-glutamyl-meso-diaminopimelate-D-alanine ligase (UM4PL)
   L-alanine-D-glutamate-meso-2,6-diaminoheptanedioate-D-alanine + ATP + UDP-N-acetylmuramate -> ADP + H+ + Phosphate + UDP-N-acetylmuramoyl-L-alanyl-D-gamma-glutamyl-meso-2,6-diaminopimelate-D-alanine  (cytosol)
   Genes: WP_031382939.1

8. UDP-N-acetylmuramoyl-L-alanyl-D-gamma-glutamyl-meso-2,6-diaminopimelate-D-alanine L,D-carboxypeptidase (UM4PCP)
   H2O + UDP-N-acetylmuramoyl-L-alanyl-D-gamma-glutamyl-meso-2,6-diaminopimelate-D-alanine -> D-Alanine + UDP-N-acetylmuramoyl-L-alanyl-D-gamma-glutamyl-meso-2,6-diaminopimelate  (cytosol)

9. GlcNAc-anhMurNAc transport in via proton symport (periplasm) (AGMt2pp)
   N-Acetyl-D-glucosamine(anhydrous)N-Acetylmuramic acid [periplasm] + H+ [periplasm] -> N-Acetyl-D-glucosamine(anhydrous)N-Acetylmuramic acid [cytosol] + H+ [cytosol]
   Genes: WP_035575241.1

10. N-Acetyl-D-glucosamine(anhydrous)N-Acetylmuramyl beta -1,4-N-acetylglucosaminidase (AGMH)
   N-Acetyl-D-glucosamine(anhydrous)N-Acetylmuramic acid + H2O -> N-Acetyl-D-glucosamine + 1,6-anhydrous-N-Acetylmuramate  (cytosol)
   Genes: WP_031383794.1

11. N-acetylglucosamine kinase (ACGAMK), EC 2.7.1.59
   N-Acetyl-D-glucosamine + ATP -> N-Acetyl-D-glucosamine 6-phosphate + ADP + H+  (cytosol)

12. 1,6-anhydrous-N-Acetylmuramate kinase (ANHMK)
   1,6-anhydrous-N-Acetylmuramate + ATP + H2O -> N-acetylmuramate 6-phosphate + ADP + H+  (cytosol)
   Genes: WP_031385292.1

13. GlcNAc-anhMurNAc tetrapeptide transport in via proton symport (periplasm) (AGM4Pt2pp)
   N-Acetyl-D-glucosamine(anhydrous)N-Acetylmuramyl-tetrapeptide [periplasm] + H+ [periplasm] -> N-Acetyl-D-glucosamine(anhydrous)N-Acetylmuramyl-tetrapeptide [cytosol] + H+ [cytosol]
   Genes: WP_035575241.1

14. N-Acetyl-D-glucosamine(anhydrous)N-Acetylmuramyl-tetrapeptide amidase (AGM4PA)
   N-Acetyl-D-glucosamine(anhydrous)N-Acetylmuramyl-tetrapeptide + H2O -> L-alanine-D-glutamate-meso-2,6-diaminoheptanedioate-D-alanine + N-Acetyl-D-glucosamine(anhydrous)N-Acetylmuramic acid  (cytosol)
   Genes: WP_031383241.1

15. N-Acetyl-D-glucosamine(anhydrous)N-Acetylmuramyl-tetrapeptide beta -1,4-N-acetylglucosaminidase (AGM4PH)
   N-Acetyl-D-glucosamine(anhydrous)N-Acetylmuramyl-tetrapeptide + H2O -> N-Acetyl-D-glucosamine + 1,6-anhydrous-N-Acetylmuramyl-tetrapeptide  (cytosol)
   Genes: WP_031383794.1

16. Anhydrous-N-Acetylmuramyl-tetrapeptide amidase (AM4PA)
   1,6-anhydrous-N-Acetylmuramyl-tetrapeptide + H2O -> L-alanine-D-glutamate-meso-2,6-diaminoheptanedioate-D-alanine + 1,6-anhydrous-N-Acetylmuramate  (cytosol)
   Genes: WP_031383241.1

17. Murein D,D-endopeptidase (murein4px4p) (periplasm) (MDDEP1pp)
   H2O + Two disacharide linked murein units, tetrapeptide corsslinked tetrapeptide (A2pm->D-ala) (middle of chain) -> Two linked disacharide tetrapeptide murein units (uncrosslinked, middle of chain)  (periplasm)
   Genes: WP_031382302.1

18. Murein lytic transglycosylase (murein4p4p) (periplasm) (MLTGY1pp)
   Two linked disacharide tetrapeptide murein units (uncrosslinked, middle of chain) -> 2 N-Acetyl-D-glucosamine(anhydrous)N-Acetylmuramyl-tetrapeptide  (periplasm)
   Genes: WP_031382644.1 or WP_031383570.1 or WP_031384484.1 or WP_051907365.1 or WP_084173618.1

19. Murein L,D-endopeptidase (murein5px3p) (periplasm) (MLDEP2pp)
   H2O + Two disacharide linked murein units, pentapeptide corsslinked tripeptide (A2pm->A2pm) (middle of chain) -> Two linked disacharide pentapeptide and tripeptide murein units (uncrosslinked, middle of chain)  (periplasm)
   Genes: WP_031382768.1 or WP_031383719.1 or WP_031384544.1 or WP_031384851.1

20. Murein lytic transglycosylase (murein4p3p) (periplasm) (MLTGY2pp)
   Two linked disacharide tetrapeptide and tripeptide murein units (uncrosslinked, middle of chain) -> N-Acetyl-D-glucosamine(anhydrous)N-Acetylmuramyl-tripeptide + N-Acetyl-D-glucosamine(anhydrous)N-Acetylmuramyl-tetrapeptide  (periplasm)
   Genes: WP_031382644.1 or WP_031383570.1 or WP_031384484.1 or WP_051907365.1 or WP_084173618.1

21. N-Acetyl-D-glucosamine(anhydrous)N-Acetylmuramyl-tripeptide amidase (periplasm) (AGM3PApp)
   N-Acetyl-D-glucosamine(anhydrous)N-Acetylmuramyl-tripeptide + H2O -> L-alanine-D-glutamate-meso-2,6-diaminoheptanedioate + N-Acetyl-D-glucosamine(anhydrous)N-Acetylmuramic acid  (periplasm)
   Genes: WP_051907586.1

22. Tripeptide (LalaDgluMdap) transport via ABC system (periplasm) (3PEPTabcpp)
   ATP [cytosol] + H2O [cytosol] + L-alanine-D-glutamate-meso-2,6-diaminoheptanedioate [periplasm] -> L-alanine-D-glutamate-meso-2,6-diaminoheptanedioate [cytosol] + ADP [cytosol] + H+ [cytosol] + Phosphate [cytosol]
   Genes: WP_031383519.1 and WP_031384086.1 and WP_031384707.1 and WP_031384708.1 and WP_035575673.1

23. UDP-N-acetylmuramate:L-alanyl-gamma-D-glutamyl-meso-diaminopimelate ligase (UM3PL)
   L-alanine-D-glutamate-meso-2,6-diaminoheptanedioate + ATP + UDP-N-acetylmuramate -> ADP + H+ + Phosphate + UDP-N-acetylmuramoyl-L-alanyl-D-gamma-glutamyl-meso-2,6-diaminopimelate  (cytosol)
   Genes: WP_031382939.1

24. GlcNAc-anhMurNAc tripeptide transport in via proton symport (periplasm) (AGM3Pt2pp)
   N-Acetyl-D-glucosamine(anhydrous)N-Acetylmuramyl-tripeptide [periplasm] + H+ [periplasm] -> N-Acetyl-D-glucosamine(anhydrous)N-Acetylmuramyl-tripeptide [cytosol] + H+ [cytosol]
   Genes: WP_035575241.1

25. N-Acetyl-D-glucosamine(anhydrous)N-Acetylmuramyl-tripeptide amidase (AGM3PA)
   N-Acetyl-D-glucosamine(anhydrous)N-Acetylmuramyl-tripeptide + H2O -> L-alanine-D-glutamate-meso-2,6-diaminoheptanedioate + N-Acetyl-D-glucosamine(anhydrous)N-Acetylmuramic acid  (cytosol)
   Genes: WP_031383241.1

26. N-Acetyl-D-glucosamine(anhydrous)N-Acetylmuramyl-tripeptide beta -1,4-N-acetylglucosaminidase (AGM3PH)
   N-Acetyl-D-glucosamine(anhydrous)N-Acetylmuramyl-tripeptide + H2O -> N-Acetyl-D-glucosamine + 1,6-anhydrous-N-Acetylmuramyl-tripeptide  (cytosol)
   Genes: WP_031383794.1

27. Anhydrous-N-Acetylmuramyl-tripeptide amidase (AM3PA)
   1,6-anhydrous-N-Acetylmuramyl-tripeptide + H2O -> L-alanine-D-glutamate-meso-2,6-diaminoheptanedioate + 1,6-anhydrous-N-Acetylmuramate  (cytosol)
   Genes: WP_031383241.1

28. Murein lytic transglycosylase (murein3p3p) (periplasm) (MLTGY3pp)
   Two linked disacharide tripeptide murein units (uncrosslinked, middle of chain) -> 2 N-Acetyl-D-glucosamine(anhydrous)N-Acetylmuramyl-tripeptide  (periplasm)
   Genes: WP_031382644.1 or WP_031383570.1 or WP_031384484.1 or WP_051907365.1 or WP_084173618.1

Genes: WP_031383519.1, WP_031384086.1, WP_031384707.1, WP_031384708.1, WP_035575673.1, WP_031383241.1, WP_051907586.1, WP_031383794.1, WP_035575241.1, WP_031385292.1, WP_031382266.1, WP_031382302.1, WP_031382768.1, WP_031383719.1, WP_031384544.1, WP_031384851.1, WP_031382644.1, WP_031383570.1, WP_031384484.1, WP_051907365.1, WP_084173618.1, WP_031382939.1